Pathway: Base excision repair - Wolffia australiana
KEGG pathway wau03410
Organism: Wolffia australiana (Eukaryotes > Plants > Monocots > Alismatales)
The steps and any description are KEGG's general ones. This genome's genes are matched to them by orthology.
Only part of this genome's gene assignments is listed here.
Class: Genetic Information Processing > Replication and repair

[Genes]
LOC144705701 (144705701): DNA polymerase epsilon subunit 1 [K02324; EC 2.7.7.7]
LOC144705323 (144705323): DNA polymerase delta subunit 1 [K02327; EC 2.7.7.7]
LOC144715763 (144715763): flap endonuclease-1 [K04799; EC 3.1.-.-]
LOC144715795 (144715795): proliferating cell nuclear antigen [K04802]
EMB1968 (144705448): replication factor C subunit 2/4 [K10755]
RFC2 (144715236): replication factor C subunit 2/4 [K10755]
EMB2775 (144708043): replication factor C subunit 3/5 [K10756]
RFC3 (144712147): replication factor C subunit 3/5 [K10756]
LOC144706108 (144706108): protein mono-ADP-ribosyltransferase 3/4 [K10798; EC 2.4.2.-]
PARP2 (144714460): poly [ADP-ribose] polymerase 2 [K28005; EC 2.4.2.30]
